AGORA2 Alistipes senegalensis JC50: Lysine metabolism
Organism: Alistipes senegalensis JC50
5 reactions and 4 genes.

reaction | equation | compartment | EC | gene rule | PMID
diaminopimelate epimerase | LL-2,6-Diaminoheptanedioate <-> meso-2,6-Diaminoheptanedioate | cytosol | 5.1.1.7 | HGAL_RS16130 | -
diaminopimelate decarboxylase | meso-2,6-Diaminoheptanedioate + H+ -> CO2 + L-lysine | cytosol | 4.1.1.20 | HGAL_RS05435 | -
Lysine 2,3-aminomutase (EC 5.4.3.2) | L-lysine <-> (3S)-3,6-Diaminohexanoate | cytosol | 5.4.3.2 | HGAL_RS11535 | -
L-2-Amino-6-oxopimelate conversion to 2,3,4,5-Tetrahydrodipicolinate (spontaneous) | L-2-Amino-6-oxopimelate -> H2O + H+ + 2,3,4,5-Tetrahydrodipicolinate | cytosol | - | - | -
tetrahydrodipicolinate succinylase | H2O + Succinyl-CoA + 2,3,4,5-Tetrahydrodipicolinate -> CoA + N-Succinyl-2-L-amino-6-oxoheptanedioate | cytosol | 2.3.1.117 | HGAL_RS11230 | -